Transport, Mitochondrial in Klebsiella quasipneumoniae
Subsystem of Klebsiella_quasipneumoniae_IF2SW_B3 (RamanLab/Metabolic-Modelling-of-the-ISS-Microbiome), a genome-scale metabolic model of Klebsiella quasipneumoniae. It holds 3 reactions.
The model file names no subsystems; reactions are grouped by the subsystem or pathway that their identifiers have in BiGG, VMH, KEGG or MetaCyc, so a group may be only a fragment of its pathway.

- O2 [extracellular space] ⇌ O2 [cytosol]. O2 transport via diffusion, no gene assigned.
- H+ [extracellular space] + L-Valine [extracellular space] → H+ [cytosol] + L-Valine [cytosol]. L-valine transport in via proton symport, no gene assigned.
- H+ [extracellular space] + L-Tryptophan [extracellular space] → H+ [cytosol] + L-Tryptophan [cytosol]. L-tryptophan transport in via proton symport (EC 2.A.3.1.-), no gene assigned.